Organism: Brassica oleracea
Source: MapMan bin assignment (PLAZA 5.0)

Mitochondrial ribosome (111):
BolC3t18410H, BolSC28t60355H, BolC7t40841H, BolC5t31830H, BolSC28t60424H, BolC7t46286H, BolC5t29353H, BolC3t17513H, BolC5t29300H, BolC5t34212H, BolC7t40544H, BolC9t59334H, BolC2t11446H, BolC3t13300H, BolC7t41830H, BolC8t47225H, BolC7t46594H, BolC4t25944H, BolC7t44929H, BolC9t55063H, BolC7t43476H, BolC7t46669H, BolC3t15288H, BolC4t21925H, BolC5t33637H,
BolC2t09800H, BolC5t34781H, BolC4t23034H, BolC2t12315H, BolC2t07606H, BolC4t22027H, BolSC28t60437H, BolC7t44642H, BolC7t46542H, BolSC28t60372H, BolC4t22126H, BolC9t53681H, BolC5t30215H, BolSC28t60322H, BolC5t32703H, BolC1t00791H, BolC2t11896H, BolC9t59202H, BolC7t46543H, BolC9t59031H, BolC2t07023H, BolC9t55706H, BolC2t06609H, BolC7t46695H, BolC1t03863H,
BolC2t06562H, BolSC28t60347H, BolC5t30137H, BolC5t29717H, BolSC28t60371H, BolC1t00736H, BolC5t30301H, BolSC28t60316H, BolC2t09523H, BolC1t00406H, BolC3t13004H, BolC3t13002H, BolC9t53904H, BolC3t13108H, BolC2t06693H, BolC2t07739H, BolC3t20167H, BolC9t59124H, BolSC28t60333H, BolC2t12279H, BolC5t34992H, BolC8t51793H, BolC2t09719H, BolC1t03932H, BolC8t52022H,
BolC3t13621H, BolC5t32848H, BolC9t53270H, BolC6t40405H, BolC8t50029H, BolC1t00148H, BolC9t57154H, BolC3t21153H, BolC5t33384H, BolC3t17591H, BolSC101t60211H, BolC9t53900H, BolC4t27125H, BolC4t27852H, BolC3t13256H, BolC3t16323H, BolSC28t60317H, BolC3t13542H, BolC9t58641H, BolC3t21107H, BolC1t05226H, BolC3t18178H, BolC2t08015H, BolC3t17269H, BolC8t52561H,
BolC8t52604H, BolC3t18692H, BolC5t33410H, BolC9t57441H, BolC1t04639H, BolC4t23495H, BolC2t06915H, BolC8t49379H, BolC1t00090H, BolC3t13075H, BolC6t38745H

Plastidial ribosome (202):
BolC5t31496H, BolC9t56909H, BolC5t29121H, BolSC29t60629H, BolSC29t60559H, BolSC29t60486H, BolC8t47836H, BolC2t12461H, BolSC46t61008H, BolC2t10607H, BolSC55t61222H, BolC2t10602H, BolC6t36199H, BolSC29t60533H, BolC4t21679H, BolSC55t61226H, BolC8t52432H, BolC9t58763H, BolC9t53001H, BolSC29t60608H, BolC6t40272H, BolC7t41022H, BolC8t52725H, BolC3t16046H, BolC6t37551H,
BolSC35t60668H, BolSC35t60700H, BolSC29t60502H, BolSC29t60528H, BolC1t02230H, BolC4t24515H, BolC9t54633H, BolC9t59124H, BolSC37t60769H, BolC4t25241H, BolC9t56911H, BolSC35t60671H, BolSC35t60725H, BolC9t59202H, BolC3t16171H, BolC9t58975H, BolC9t56906H, BolC2t08587H, BolSC45t60927H, BolC7t41710H, BolSC45t60866H, BolSC29t60611H, BolC5t34052H, BolC7t43859H, BolC6t39153H,
BolSC29t60609H, BolC8t50359H, BolC9t56063H, BolSC37t60785H, BolSC35t60726H, BolC3t17032H, BolC7t44030H, BolSC49t61174H, BolC2t06848H, BolC1t00397H, BolSC29t60612H, BolSC44t60827H, BolSC45t60913H, BolC2t07645H, BolSC35t60657H, BolC9t57371H, BolC7t46503H, BolC3t13256H, BolSC35t60731H, BolC2t06562H, BolC2t06669H, BolSC37t60798H, BolC2t11446H, BolSC45t60904H, BolC8t47325H,
BolC2t12315H, BolC9t58765H, BolC7t43629H, BolC2t07786H, BolSC49t61162H, BolSC45t60946H, BolSC44t60819H, BolC9t53163H, BolSC35t60729H, BolSC29t60522H, BolC9t53270H, BolC9t54667H, BolC7t41709H, BolSC35t60741H, BolC5t34154H, BolC6t39935H, BolSC29t60530H, BolSC35t60730H, BolSC49t61205H, BolC9t56905H, BolSC46t60970H, BolC2t08921H, BolC3t16886H, BolC2t08924H, BolC1t03381H,
BolSC29t60477H, BolC2t11513H, BolC3t15219H, BolC4t27775H, BolSC29t60598H, BolSC29t60511H, BolSC49t61189H, BolC6t38850H, BolSC47t61088H, BolC1t05226H, BolC2t10587H, BolC6t36198H, BolC7t44213H, BolC4t26923H, BolSC35t60717H, BolC8t50834H, BolSC49t61155H, BolC6t38416H, BolC1t04895H, BolSC47t61087H, BolSC45t60930H, BolC4t25661H, BolC2t09523H, BolSC35t60669H, BolC2t08912H,
BolSC45t60936H, BolSC56t61242H, BolC7t41727H, BolSC49t61161H, BolC6t39969H, BolSC56t61245H, BolSC35t60672H, BolC9t56936H, BolC4t23134H, BolSC35t60728H, BolC9t55812H, BolC9t55874H, BolSC29t60597H, BolSC47t61086H, BolSC29t60613H, BolSC45t60943H, BolSC29t60476H, BolC8t50549H, BolC7t44537H, BolC5t34212H, BolSC29t60551H, BolC2t10582H, BolSC55t61219H, BolSC46t60993H, BolC9t56809H,
BolC4t27812H, BolSC37t60776H, BolC7t44212H, BolC2t08922H, BolSC49t61148H, BolSC49t61173H, BolSC44t60834H, BolSC29t60529H, BolC7t41707H, BolC3t18343H, BolC9t57548H, BolSC29t60531H, BolC4t25867H, BolC5t31976H, BolSC29t60475H, BolC8t51529H, BolSC55t61223H, BolSC35t60709H, BolC3t18080H, BolSC29t60527H, BolSC29t60610H, BolC9t53476H, BolC6t36195H, BolSC29t60596H, BolC8t48502H,
BolC6t37390H, BolC1t01317H, BolC6t36197H, BolSC35t60687H, BolSC35t60674H, BolC9t55875H, BolC6t39301H, BolC5t29311H, BolC3t13283H, BolSC35t60673H, BolSC35t60656H, BolC8t51455H, BolC4t26396H, BolC2t10592H, BolC4t21983H, BolSC29t60516H, BolSC46t61042H, BolC3t19807H, BolC3t12981H, BolC2t06609H, BolSC29t60455H, BolC9t56929H, BolC4t22560H, BolSC46t60990H, BolC3t19100H,
BolSC29t60532H, BolC3t13482H

Translation initiation (12):
BolC8t49403H, BolC7t41079H, BolC9t56393H, BolC2t11481H, BolC3t18043H, BolC3t15852H, BolC2t10219H, BolC7t46275H, BolC6t39074H, BolC4t26921H, BolC5t30271H, BolC3t18042H

Translation elongation (14):
BolC7t43277H, BolC9t53166H, BolC3t16034H, BolC1t01006H, BolC3t15847H, BolC3t14633H, BolC4t22228H, BolC7t45585H, BolC1t01393H, BolC3t20570H, BolC5t33821H, BolC5t34584H, BolC9t54839H, BolC8t47526H

Translation termination (8):
BolC3t16208H, BolC4t21732H, BolC4t24075H, BolC4t24536H, BolC4t24567H, BolC6t36945H, BolC8t51345H, BolC8t51367H

Peptide deformylation (3):
BolC5t30092H, BolC8t52045H, BolC9t59085H

MapMan bin: Protein biosynthesis > organelle machinery
Identifier: 17.7
Parent bin: Protein biosynthesis
Child terms with annotated genes: Protein biosynthesis > organelle machinery > mitochondrial ribosome (111); Protein biosynthesis > organelle machinery > plastidial ribosome (202); Protein biosynthesis > organelle machinery > translation initiation (12); Protein biosynthesis > organelle machinery > translation elongation (14); Protein biosynthesis > organelle machinery > translation termination (8); Protein biosynthesis > organelle machinery > peptide deformylation (3)
